Organism: Mycolicibacterium neworleansense. Proteins placed by automatic annotation (unreviewed entries).

Sub-pathway: succinyl-CoA from propanoyl-CoA
Step 3 of 3: methylmalonyl-CoA mutase (EC 5.4.99.2). Genes: mutA (BN2156_01410, A0A0H5RK88)
  (R)-methylmalonyl-CoA = succinyl-CoA [RHEA:22888]

Pathway: propanoyl-CoA degradation (metabolic intermediate metabolism) in Mycolicibacterium neworleansense.
